DNA replication in Sulfurospirillum deleyianum DSM 6946

Class: Genetic information processing. Proteins placed by automatic annotation (unreviewed entries).

Member: ribonucleoside-diphosphate reductase (EC 1.17.4.1). Genes: Sdel_0049 (D1B0U3), Sdel_0054 (D1B0U8)
  a 2'-deoxyribonucleoside 5'-diphosphate + [thioredoxin]-disulfide + H2O = a ribonucleoside 5'-diphosphate + [thioredoxin]-dithiol [RHEA:23252]
